Organism: Ahniella affigens D13, genome GCF_003015185.1 (Gammaproteobacteria); 1 of 2 orthologous groups of one pathway present.

- AsnB, Asparagine synthetase B (glutamine-hydrolyzing) (COG0367; EC 6.3.5.4): C7S18_RS22555 (WP_106893698.1, 561 aa), C7S18_RS23135 (WP_106893808.1, 613 aa)
  L-aspartate + L-glutamine + ATP + H2O = L-asparagine + L-glutamate + AMP + diphosphate + H(+)
Not found in this genome: AsnA (COG2502)

Pathway or system: Asparagine biosynthesis.
